Organism: Oryza sativa Japonica Group
Source: MapMan bin assignment (MapMan store resource 541)

Genes assigned to this bin (3):
- LOC4325000 (probable receptor-like protein kinase At1g11050)
- LOC4325430 (probable LRR receptor-like serine/threonine-protein kinase RKF3)
- LOC4338843 (probable receptor-like protein kinase At1g11050)

MapMan bin: Protein modification > phosphorylation > TKL protein kinase superfamily > protein kinase (RKF3)
Identifier: 18.4.1.23
Parent bin: Protein modification > phosphorylation > TKL protein kinase superfamily
